# Enterococcus faecium BP5067

Carbohydrate-active enzymes of this genome, by CAZy family (locus or protein name [GenBank protein]).
Taxonomy ID: 1352
Lineage: cellular organisms; Bacteria; Bacillati; Bacillota; Bacilli; Lactobacillales; Enterococcaceae; Enterococcus
Glycoside Hydrolases (GH) in 52 proteins; GlycosylTransferases (GT) in 28 proteins; Polysaccharide Lyases (PL) in 1 proteins; Carbohydrate Esterases (CE) in 4 proteins; Auxiliary Activitys (AA) in 1 proteins; Carbohydrate-Binding Modules (CBM) in 8 proteins

GH1 (10): HI834_002670 [QMX58424.1]; HI834_000155 (LacG) [QMX57954.1]; HI834_004830 [QMX58810.1]; HI834_008890 (AscB) [QMX57170.1]; HI834_001520 [QMX58209.1]; HI834_012415 [QMX57805.1]; HI834_002710 [QMX58431.1]; HI834_001535 (AscB) [QMX58212.1]; HI834_001290 [QMX58167.1]; HI834_010495 [QMX57470.1]
GH2 (2): HI834_007610 [QMX56929.1]; HI834_007165 (UidA) [QMX56846.1]
GH3 (1): HI834_007170 [QMX56847.1]
GH4 (1): HI834_008895 [QMX57171.1]
GH13 (4): HI834_012870 [QMX57888.1]; HI834_006515 [QMX59127.1]; HI834_001910 (TreC) [QMX58284.1]; HI834_001515 [QMX58208.1]
GH23 (2): HI834_012590 [QMX57838.1]; HI834_004935 [QMX58831.1]
GH28 (2): HI834_011480 [QMX57654.1]; HI834_011510 [QMX57659.1]
GH36 (1): HI834_007615 [QMX56930.1]
GH38 (2): HI834_011615 [QMX57678.1]; HI834_012455 [QMX57813.1]
GH43 (1): HI834_010780 [QMX57525.1]
GH43+CBM91 (1): HI834_011490 [QMX57656.1]
GH51 (2): HI834_010810 [QMX57530.1]; HI834_010785 [QMX59202.1]
GH53+CBM61 (1): HI834_000170 [QMX57957.1]
GH65 (2): HI834_012835 [QMX57881.1]; HI834_001715 [QMX58247.1]
GH73 (5): HI834_001870 [QMX58276.1]; HI834_012345 [QMX57792.1]; HI834_005460 [QMX58931.1]; HI834_012625 [QMX57843.1]; HI834_007240 [QMX56859.1]
GH73+CBM50+CBM50+CBM50+CBM50+CBM50+CBM50 (1): HI834_011770 [QMX57706.1]
GH78 (1): HI834_006390 [QMX59105.1]
GH85 (1): HI834_000910 (fragment) [QMX58101.1]
GH88 (3): HI834_009635 [QMX57310.1]; HI834_008390 (fragment) [QMX57076.1]; HI834_009625 [QMX57308.1]
GH92 (1): HI834_011630 [QMX57681.1]
GH105 (2): HI834_000965 [QMX58111.1]; HI834_011515 [QMX57660.1]
GH125 (1): HI834_011620 [QMX57679.1]
GH154 (1): HI834_009630 [QMX57309.1]
GH170 (2): HI834_002805 [QMX58448.1]; HI834_005975 [QMX59027.1]
GH172 (1): HI834_003050 [QMX58496.1]
GT1 (1): HI834_004640 [QMX58775.1]
GT2 (10): HI834_004000 [QMX58672.1]; HI834_008745 [QMX57143.1]; HI834_004065 [QMX59168.1]; HI834_003990 [QMX58670.1]; HI834_001140 [QMX58143.1]; HI834_004090 [QMX59170.1]; HI834_008740 [QMX57142.1]; HI834_001620 [QMX58228.1]; HI834_004085 [QMX58687.1]; HI834_002430 [QMX58378.1]
GT2+GT2 (1): HI834_004050 [QMX58682.1]
GT4 (6): HI834_004100 [QMX59171.1]; HI834_008750 (fragment) [QMX57144.1]; HI834_004275 [QMX58723.1]; HI834_008755 [QMX57145.1]; HI834_004280 [QMX58724.1]; HI834_008735 [QMX57141.1]
GT8 (2): HI834_006890 [QMX56796.1]; HI834_006895 [QMX56797.1]
GT28 (1): HI834_003515 (MurG) [QMX58583.1]
GT51 (3): HI834_011600 [QMX57675.1]; HI834_008945 [QMX57180.1]; HI834_006110 [QMX59052.1]
GT119 (3): HI834_005660 [QMX58971.1]; HI834_006755 [QMX56770.1]; HI834_002455 [QMX58383.1]
GTnc (1): HI834_003995 [QMX58671.1]
PL9 (1): HI834_002355 [QMX58363.1]
CE4 (1): HI834_009290 [QMX57242.1]
CE8 (1): HI834_011500 (fragment) [QMX57658.1]
CE9 (1): HI834_005395 (NagA) [QMX58918.1]
CE12 (1): HI834_011580 [QMX57671.1]
AA10 (1): HI834_004200 [QMX58708.1]
CBM34+GH13 (1): HI834_006660 [QMX56753.1]
CBM50 (4): HI834_005795 [QMX58994.1]; HI834_005335 [QMX58910.1]; HI834_005035 [QMX58851.1]; HI834_002150 [QMX58324.1]